A KEGG organism pathway
Organism: Symbiopectobacterium purcellii (Prokaryotes > Bacteria > Enterobacteria > Symbiopectobacterium)
Derived from the reference map by orthology, which does not show that the pathway is active here.

## Reaction sequence 1
1) beta-D-Glucose 6-phosphate => D-Glucono-1,5-lactone 6-phosphate. beta-D-Glucose 6-phosphate + NADP+ <=> D-Glucono-1,5-lactone 6-phosphate + NADPH + H+ (R02736, EC 1.1.1.363, 1.1.1.49). Catalysed by glucose-6-phosphate 1-dehydrogenase: zwf (K6K13_11505). Alternatively: beta-D-Glucose 6-phosphate + NAD+ <=> D-Glucono-1,5-lactone 6-phosphate + NADH + H+ (R10907, EC 1.1.1.363). Catalysed by glucose-6-phosphate 1-dehydrogenase: zwf.
2) D-Glucono-1,5-lactone 6-phosphate => 6-Phospho-D-gluconate. D-Glucono-1,5-lactone 6-phosphate + H2O <=> 6-Phospho-D-gluconate (R02035, EC 3.1.1.31). Catalysed by 6-phosphogluconolactonase: pgl (K6K13_06670).
3) 6-Phospho-D-gluconate => D-Ribulose 5-phosphate. 6-Phospho-D-gluconate + NADP+ <=> D-Ribulose 5-phosphate + CO2 + NADPH + H+ (R01528, EC 1.1.1.44). Catalysed by 6-phosphogluconate dehydrogenase: gndA (K6K13_06825). Alternatively: 6-Phospho-D-gluconate + NAD+ <=> D-Ribulose 5-phosphate + CO2 + NADH + H+ (R10221, EC 1.1.1.343). Catalysed by 6-phosphogluconate dehydrogenase: gndA.
4) D-Ribulose 5-phosphate <=> D-Xylulose 5-phosphate (R01529, EC 5.1.3.1). Catalysed by ribulose-phosphate 3-epimerase: rpe (K6K13_21585).
5) From the product of step 3: D-Ribulose 5-phosphate <=> D-Ribose 5-phosphate. D-Ribose 5-phosphate <=> D-Ribulose 5-phosphate (R01056, EC 5.3.1.6). Catalysed by ribose 5-phosphate isomerase A: rpiA (K6K13_05495); ribose 5-phosphate isomerase B: rpiB (K6K13_04215).
6) D-Ribose 5-phosphate + D-Xylulose 5-phosphate <=> Sedoheptulose 7-phosphate + D-Glyceraldehyde 3-phosphate. Sedoheptulose 7-phosphate + D-Glyceraldehyde 3-phosphate <=> D-Ribose 5-phosphate + D-Xylulose 5-phosphate (R01641, EC 2.2.1.1). Catalysed by transketolase: tkt (K6K13_04205), tkt (K6K13_05405).
7) Sedoheptulose 7-phosphate + D-Glyceraldehyde 3-phosphate <=> D-Erythrose 4-phosphate + D-Fructose 6-phosphate (R08575, EC 2.2.1.2). Catalysed by transaldolase: tal (K6K13_18290), tal (K6K13_04210).
8) D-Erythrose 4-phosphate + D-Xylulose 5-phosphate <=> D-Fructose 6-phosphate + D-Glyceraldehyde 3-phosphate. D-Fructose 6-phosphate + D-Glyceraldehyde 3-phosphate <=> D-Erythrose 4-phosphate + D-Xylulose 5-phosphate (R01067, EC 2.2.1.1). Catalysed by transketolase: tkt.
9) D-Fructose 6-phosphate <=> alpha-D-Glucose 6-phosphate. alpha-D-Glucose 6-phosphate <=> D-Fructose 6-phosphate (R13199, EC 5.3.1.9). Catalysed by glucose-6-phosphate isomerase: pgi (K6K13_04940).
10) alpha-D-Glucose 6-phosphate <=> beta-D-Glucose 6-phosphate (R02739, EC 5.3.1.9). Catalysed by glucose-6-phosphate isomerase: pgi.

## Reaction sequence 2
1) beta-D-Glucose 6-phosphate => D-Glucono-1,5-lactone 6-phosphate. Reaction R02736 (zwf), as in step 1 of reaction sequence 1.
2) D-Glucono-1,5-lactone 6-phosphate => 6-Phospho-D-gluconate. Reaction R02035 (pgl), as in step 2 of reaction sequence 1.
3) 6-Phospho-D-gluconate => 2-Dehydro-3-deoxy-6-phospho-D-gluconate. 6-Phospho-D-gluconate <=> 2-Dehydro-3-deoxy-6-phospho-D-gluconate + H2O (R02036, EC 4.2.1.12). Catalysed by phosphogluconate dehydratase: edd (K6K13_03695).
4) 2-Dehydro-3-deoxy-6-phospho-D-gluconate <=> D-Glyceraldehyde 3-phosphate + Pyruvate (R05605, EC 4.1.2.14). Catalysed by 2-dehydro-3-deoxyphosphogluconate aldolase / (4S)-4-hydroxy-2-oxoglutarate aldolase: K6K13_11500, K6K13_04190.

## Reaction sequence 3 (genes listed for only part of it)
1) D-Ribulose 5-phosphate + Formaldehyde <=> D-arabino-Hex-3-ulose 6-phosphate. Reaction R05338. No gene is listed for this step.
2) D-arabino-Hex-3-ulose 6-phosphate <=> D-Fructose 6-phosphate. Reaction R05339. No gene is listed for this step.
3) D-Fructose 6-phosphate => D-Fructose 1,6-bisphosphate. ATP + D-Fructose 6-phosphate <=> ADP + D-Fructose 1,6-bisphosphate (R00756, EC 2.7.1.11). Catalysed by 6-phosphofructokinase 1: pfkA (K6K13_00695).
4) D-Fructose 1,6-bisphosphate <=> D-Glyceraldehyde 3-phosphate. D-Fructose 1,6-bisphosphate <=> Glycerone phosphate + D-Glyceraldehyde 3-phosphate (R01068, EC 4.1.2.13). Catalysed by fructose-bisphosphate aldolase, class II: fbaA (K6K13_05465).

## Further reactions
D-Ribose 5-phosphate <=> 5-Phospho-alpha-D-ribose 1-diphosphate. ATP + D-Ribose 5-phosphate <=> AMP + 5-Phospho-alpha-D-ribose 1-diphosphate (R01049, EC 2.7.6.1). Catalysed by ribose-phosphate pyrophosphokinase: prs (K6K13_09815).
2-Dehydro-3-deoxy-D-gluconate => 2-Dehydro-3-deoxy-6-phospho-D-gluconate. ATP + 2-Dehydro-3-deoxy-D-gluconate <=> ADP + 2-Dehydro-3-deoxy-6-phospho-D-gluconate (R01541, EC 2.7.1.45). Catalysed by 2-dehydro-3-deoxygluconokinase: K6K13_16145, K6K13_00420.
D-Fructose 1,6-bisphosphate => D-Fructose 6-phosphate. D-Fructose 1,6-bisphosphate + H2O <=> D-Fructose 6-phosphate + Orthophosphate (R00762, EC 3.1.3.11). Catalysed by fructose-1,6-bisphosphatase II: glpX (K6K13_00755); fructose-1,6-bisphosphatase I: fbp (K6K13_05350).
alpha-D-Glucose 6-phosphate <=> beta-D-Fructose 6-phosphate (R02740, EC 5.3.1.9). Catalysed by glucose-6-phosphate isomerase: pgi.
D-Gluconic acid => 6-Phospho-D-gluconate. ATP + D-Gluconic acid <=> ADP + 6-Phospho-D-gluconate (R01737, EC 2.7.1.12). Catalysed by gluconokinase: K6K13_00775, K6K13_03705.
D-Gluconic acid <=> 2-Keto-D-gluconic acid. D-Gluconic acid + NADP+ <=> 2-Keto-D-gluconic acid + NADPH + H+ (R01739, EC 1.1.1.215). Catalysed by glyoxylate/hydroxypyruvate/2-ketogluconate reductase: ghrB (K6K13_20625).
D-Ribose <=> D-Ribose 5-phosphate. ATP + D-Ribose <=> ADP + D-Ribose 5-phosphate (R01051, EC 2.7.1.15). Catalysed by ribokinase: rbsK (K6K13_22635), K6K13_21785.
alpha-D-Ribose 1-phosphate <=> D-Ribose 5-phosphate (R01057, EC 5.4.2.2, 5.4.2.7). Catalysed by phosphoglucomutase: pgm (K6K13_06335); phosphopentomutase: deoB (K6K13_03435).
2-Deoxy-D-ribose 1-phosphate <=> 2-Deoxy-D-ribose 5-phosphate (R02749, EC 5.4.2.7). Catalysed by phosphopentomutase: deoB.
2-Deoxy-D-ribose 5-phosphate <=> D-Glyceraldehyde 3-phosphate. 2-Deoxy-D-ribose 5-phosphate <=> D-Glyceraldehyde 3-phosphate + Acetaldehyde (R01066, EC 4.1.2.4). Catalysed by deoxyribose-phosphate aldolase: deoC (K6K13_03425).
Deoxyribose <=> 2-Deoxy-D-ribose 5-phosphate. 2-Deoxy-D-ribose 5-phosphate + ADP <=> Deoxyribose + ATP (R02750, EC 2.7.1.15). Catalysed by ribokinase: rbsK, K6K13_21785.

The pathway described above: Pentose phosphate pathway - Symbiopectobacterium purcellii
KEGG pathway sym00030
Class: Metabolism > Carbohydrate metabolism

The pentose phosphate pathway is a process of glucose turnover that produces NADPH as reducing equivalents and pentoses as essential parts of nucleotides. There are two different phases in the pathway. One is irreversible oxidative phase in which glucose-6P is converted to ribulose-5P by oxidative decarboxylation, and NADPH is generated. The other is reversible non-oxidative phase in which phosphorylated sugars are interconverted to generate xylulose-5P, ribulose-5P, and ribose-5P. Phosphoribosyl pyrophosphate (PRPP) formed from ribose-5P is an activated compound used in the biosynthesis of histidine and purine/pyrimidine nucleotides. This pathway map also shows the Entner-Doudoroff pathway where 6-P-gluconate is dehydrated and then cleaved into pyruvate and glyceraldehyde-3P.

## Modules complete in this genome
Glucuronate degradation, glucuronate => pyruvate + glyceraldehyde-3P (M00061)
Pentose phosphate pathway (Pentose phosphate cycle) (M00004)
PRPP biosynthesis, ribose-5P => PRPP (M00005)
Pentose phosphate pathway, oxidative phase, glucose-6P => ribulose-5P (M00006)
Pentose phosphate pathway, non-oxidative phase, fructose-6P => ribose-5P (M00007)
Entner-Doudoroff pathway, glucose-6P => glyceraldehyde-3P + pyruvate (M00008)
